Pathway: Cyanoamino acid metabolism - Marinomonas arctica
KEGG pathway mard00460
Organism: Marinomonas arctica (Prokaryotes > Bacteria > other Gammaproteobacteria > Marinomonas)
Projected from a reference pathway through KEGG orthologs, so not all of it need apply to this organism.
Class: Metabolism > Metabolism of other amino acids

## Reactions
- alpha-Aminopropiononitrile => Alanine. alpha-Aminopropiononitrile + 2 H2O <=> Alanine + Ammonia (R03542, EC 3.5.5.1). Catalysed by nitrilase: IBG28_18235, IBG28_18320, IBG28_18330.
- gamma-Amino-gamma-cyanobutanoate => Glutamate. gamma-Amino-gamma-cyanobutanoate + 2 H2O <=> Glutamate + Ammonia (R01887, EC 3.5.5.1). Catalysed by nitrilase: IBG28_18235, IBG28_18320, IBG28_18330.
- L-Asparagine => L-Aspartate. L-Asparagine + H2O <=> L-Aspartate + Ammonia (R00485, EC 3.5.1.1). Catalysed by L-asparaginase: IBG28_12125, IBG28_19515.
- 3-Cyano-L-alanine => gamma-Glutamyl-beta-cyanoalanine. 3-Cyano-L-alanine + L-Glutamate <=> gamma-Glutamyl-beta-cyanoalanine + H2O (R03970, EC 2.3.2.2). Catalysed by gamma-glutamyltranspeptidase / glutathione hydrolase: ggt (IBG28_03390).
- 3-Aminopropiononitrile => gamma-Glutamyl-beta-aminopropiononitrile. 3-Aminopropiononitrile + L-Glutamate <=> gamma-Glutamyl-beta-aminopropiononitrile + H2O (R03971, EC 2.3.2.2). Catalysed by gamma-glutamyltranspeptidase / glutathione hydrolase: ggt.
- Dhurrin => (S)-4-Hydroxymandelonitrile. Dhurrin + H2O <=> (S)-4-Hydroxymandelonitrile + beta-D-Glucose (R10035, EC 3.2.1.21). Catalysed by beta-glucosidase: IBG28_01035; beta-glucosidase: IBG28_20135.
- Glycine <=> L-Serine. 5,10-Methylenetetrahydrofolate + Glycine + H2O <=> Tetrahydrofolate + L-Serine (R00945, EC 2.1.2.1). Catalysed by glycine hydroxymethyltransferase: IBG28_09690.
- Prunasin => Mandelonitrile. Prunasin + H2O <=> Mandelonitrile + D-Glucose (R02558, EC 3.2.1.21). Catalysed by beta-glucosidase: IBG28_01035; beta-glucosidase: IBG28_20135.
- Amygdalin => Prunasin. Prunasin + D-Glucose <=> Amygdalin + H2O (R02985, EC 3.2.1.21). Catalysed by beta-glucosidase: IBG28_01035; beta-glucosidase: IBG28_20135.
- Lotaustralin => (2R)-2-Hydroxy-2-methylbutanenitrile. Lotaustralin + H2O <=> (2R)-2-Hydroxy-2-methylbutanenitrile + beta-D-Glucose (R10039, EC 3.2.1.21). Catalysed by beta-glucosidase: IBG28_01035; beta-glucosidase: IBG28_20135.
- Linamarin => Acetone cyanohydrin. Linamarin + H2O <=> Acetone cyanohydrin + beta-D-Glucose (R10040, EC 3.2.1.21). Catalysed by beta-glucosidase: IBG28_01035; beta-glucosidase: IBG28_20135.
